Cell Envelope Biosynthesis in Ruegeria atlantica CECT 4292
Subsystem of EMBL GEMs Ruegeria atlantica CECT 4292, a genome-scale metabolic model of Ruegeria atlantica CECT 4292. It holds 123 reactions and 45 genes.
The model file names no subsystems; reactions are grouped by the subsystem or pathway that their identifiers have in BiGG, VMH, KEGG or MetaCyc, so a group may be only a fragment of its pathway.

- Acetoacetyl-ACP + H+ + NADPH <-> (3R)-3-Hydroxyacyl-[acyl-carrier protein] + NADP+ in the cytosol. 3-oxoacyl-[acyl-carrier-protein] reductase (n-C4:0) (EC 1.1.1.100), encoded by fabG or RUA4292_RS03345 or RUA4292_RS06650 or WP_058278132.1 or RUA4292_RS15660 or RUA4292_RS15655 or phbB.
- (3R)-3-Hydroxyacyl-[acyl-carrier protein] -> But-2-enoyl-[acyl-carrier protein] + H2O in the cytosol. 3-hydroxyacyl-[acyl-carrier-protein] dehydratase (n-C4:0) (EC 4.2.1.58), encoded by fabZ or fabA.
- But-2-enoyl-[acyl-carrier protein] + H+ + NADH -> Butyryl-ACP (n-C4:0ACP) + NAD+ in the cytosol. Enoyl-[acyl-carrier-protein] reductase (NADH) (n-C4:0) (EC 2.3.1.-), encoded by fabI.
- Butyryl-ACP (n-C4:0ACP) + H+ + Malonyl-[acyl-carrier protein] -> 3-Oxohexanoyl-[acyl-carrier protein] + Acyl carrier protein + CO2 in the cytosol. 3-oxoacyl-[acyl-carrier-protein] synthase (n-C6:0) (EC 2.3.1.86), encoded by fabF or RUA4292_RS10685 or RUA4292_RS13140 or fabB.
- 3-Oxohexanoyl-[acyl-carrier protein] + H+ + NADPH <-> (R)-3-Hydroxyhexanoyl-[acyl-carrier protein] + NADP+ in the cytosol. 3-oxoacyl-[acyl-carrier-protein] reductase (n-C6:0) (EC 2.3.1.86), encoded by fabG or RUA4292_RS03345 or RUA4292_RS06650 or WP_058278132.1 or RUA4292_RS15660 or RUA4292_RS15655 or phbB.
- (R)-3-Hydroxyhexanoyl-[acyl-carrier protein] -> H2O + Trans-Hex-2-enoyl-[acyl-carrier protein] in the cytosol. 3-hydroxyacyl-[acyl-carrier-protein] dehydratase (n-C6:0) (EC 4.2.1.59), encoded by fabZ or fabA.
- H+ + NADH + Trans-Hex-2-enoyl-[acyl-carrier protein] -> Hexanoyl-ACP (n-C6:0ACP) + NAD+ in the cytosol. Enoyl-[acyl-carrier-protein] reductase (NADH) (n-C6:0) (EC 2.3.1.-), encoded by fabI.
- H+ + Hexanoyl-ACP (n-C6:0ACP) + Malonyl-[acyl-carrier protein] -> 3-Oxooctanoyl-[acyl-carrier protein] + Acyl carrier protein + CO2 in the cytosol. 3-oxoacyl-[acyl-carrier-protein] synthase (n-C8:0) (EC 2.3.1.86), encoded by fabF or RUA4292_RS10685 or RUA4292_RS13140 or fabB.
- 3-Oxooctanoyl-[acyl-carrier protein] + H+ + NADPH <-> (R)-3-Hydroxyoctanoyl-[acyl-carrier protein] + NADP+ in the cytosol. 3-oxoacyl-[acyl-carrier-protein] reductase (n-C8:0) (EC 2.3.1.86), encoded by fabG or RUA4292_RS03345 or RUA4292_RS06650 or WP_058278132.1 or RUA4292_RS15660 or RUA4292_RS15655 or phbB.
- (R)-3-Hydroxyoctanoyl-[acyl-carrier protein] -> H2O + Trans-Oct-2-enoyl-[acyl-carrier protein] in the cytosol. 3-hydroxyacyl-[acyl-carrier-protein] dehydratase (n-C8:0) (EC 4.2.1.59), encoded by fabZ or fabA.
- H+ + NADH + Trans-Oct-2-enoyl-[acyl-carrier protein] -> NAD+ + Octanoyl-ACP (n-C8:0ACP) in the cytosol. Enoyl-[acyl-carrier-protein] reductase (NADH) (n-C8:0) (EC 2.3.1.-), encoded by fabI.
- H+ + Malonyl-[acyl-carrier protein] + Octanoyl-ACP (n-C8:0ACP) -> 3-Oxodecanoyl-[acyl-carrier protein] + Acyl carrier protein + CO2 in the cytosol. 3-oxoacyl-[acyl-carrier-protein] synthase (n-C10:0) (EC 2.3.1.86), encoded by fabF or RUA4292_RS10685 or RUA4292_RS13140 or fabB.
- 3-Oxodecanoyl-[acyl-carrier protein] + H+ + NADPH <-> (R)-3-Hydroxydecanoyl-[acyl-carrier protein] + NADP+ in the cytosol. 3-oxoacyl-[acyl-carrier-protein] reductase (n-C10:0) (EC 2.3.1.86), encoded by fabG or RUA4292_RS03345 or RUA4292_RS06650 or WP_058278132.1 or RUA4292_RS15660 or RUA4292_RS15655 or phbB.
- (R)-3-Hydroxydecanoyl-[acyl-carrier protein] -> H2O + Trans-Dec-2-enoyl-[acyl-carrier protein] in the cytosol. 3-hydroxyacyl-[acyl-carrier-protein] dehydratase (n-C10:0) (EC 4.2.1.59), encoded by fabZ or fabA.
- H+ + NADH + Trans-Dec-2-enoyl-[acyl-carrier protein] -> Decanoyl-ACP (n-C10:0ACP) + NAD+ in the cytosol. Enoyl-[acyl-carrier-protein] reductase (NADH) (n-C10:0) (EC 2.3.1.-), encoded by fabI.
- Decanoyl-ACP (n-C10:0ACP) + H+ + Malonyl-[acyl-carrier protein] -> 3-Oxododecanoyl-[acyl-carrier protein] + Acyl carrier protein + CO2 in the cytosol. 3-oxoacyl-[acyl-carrier-protein] synthase (n-C12:0) (EC 2.3.1.86), encoded by fabF or RUA4292_RS10685 or RUA4292_RS13140 or fabB.
- 3-Oxododecanoyl-[acyl-carrier protein] + H+ + NADPH <-> (R)-3-Hydroxydodecanoyl-[acyl-carrier protein] + NADP+ in the cytosol. 3-oxoacyl-[acyl-carrier-protein] reductase (n-C12:0) (EC 2.3.1.86), encoded by fabG or RUA4292_RS03345 or RUA4292_RS06650 or WP_058278132.1 or RUA4292_RS15660 or RUA4292_RS15655 or phbB.
- (R)-3-Hydroxydodecanoyl-[acyl-carrier protein] -> H2O + Trans-Dodec-2-enoyl-[acyl-carrier protein] in the cytosol. 3-hydroxyacyl-[acyl-carrier-protein] dehydratase (n-C12:0) (EC 4.2.1.59), encoded by fabZ or fabA.
- H+ + NADH + Trans-Dodec-2-enoyl-[acyl-carrier protein] -> Dodecanoyl-ACP (n-C12:0ACP) + NAD+ in the cytosol. Enoyl-[acyl-carrier-protein] reductase (NADH) (n-C12:0) (EC 2.3.1.-), encoded by fabI.
- Dodecanoyl-ACP (n-C12:0ACP) + H+ + Malonyl-[acyl-carrier protein] -> 3-Oxotetradecanoyl-[acyl-carrier protein] + Acyl carrier protein + CO2 in the cytosol. 3-oxoacyl-[acyl-carrier-protein] synthase (n-C14:0) (EC 2.3.1.86), encoded by fabF or RUA4292_RS10685 or RUA4292_RS13140 or fabB.
- 3-Oxotetradecanoyl-[acyl-carrier protein] + H+ + NADPH <-> (R)-3-Hydroxytetradecanoyl-[acyl-carrier protein] + NADP+ in the cytosol. 3-oxoacyl-[acyl-carrier-protein] reductase (n-C14:0) (EC 2.3.1.86), encoded by fabG or RUA4292_RS03345 or RUA4292_RS06650 or WP_058278132.1 or RUA4292_RS15660 or RUA4292_RS15655 or phbB.
- (R)-3-Hydroxytetradecanoyl-[acyl-carrier protein] -> H2O + Trans-Tetradec-2-enoyl-[acyl-carrier protein] in the cytosol. 3-hydroxyacyl-[acyl-carrier-protein] dehydratase (n-C14:0) (EC 4.2.1.59), encoded by fabZ or fabA.
- H+ + NADH + Trans-Tetradec-2-enoyl-[acyl-carrier protein] -> Myristoyl-ACP (n-C14:0ACP) + NAD+ in the cytosol. Enoyl-[acyl-carrier-protein] reductase (NADH) (n-C14:0) (EC 2.3.1.-), encoded by fabI.
- H+ + Malonyl-[acyl-carrier protein] + Myristoyl-ACP (n-C14:0ACP) -> 3-Oxohexadecanoyl-[acyl-carrier protein] + Acyl carrier protein + CO2 in the cytosol. 3-oxoacyl-[acyl-carrier-protein] synthase (n-C16:0) (EC 2.3.1.86), encoded by fabF or RUA4292_RS10685 or RUA4292_RS13140 or fabB.
- 3-Oxohexadecanoyl-[acyl-carrier protein] + H+ + NADPH <-> R-3-hydroxypalmitoyl-[acyl-carrier protein] + NADP+ in the cytosol. 3-oxoacyl-[acyl-carrier-protein] reductase (n-C16:0) (EC 2.3.1.86), encoded by fabG or RUA4292_RS03345 or RUA4292_RS06650 or WP_058278132.1 or RUA4292_RS15660 or RUA4292_RS15655 or phbB.
- R-3-hydroxypalmitoyl-[acyl-carrier protein] -> H2O + Trans-Hexadec-2-enoyl-[acyl-carrier protein] in the cytosol. 3-hydroxyacyl-[acyl-carrier-protein] dehydratase (n-C16:0) (EC 4.2.1.59), encoded by fabZ or fabA.
- H+ + NADH + Trans-Hexadec-2-enoyl-[acyl-carrier protein] -> NAD+ + Palmitoyl-ACP (n-C16:0ACP) in the cytosol. Enoyl-[acyl-carrier-protein] reductase (NADH) (n-C16:0) (EC 1.3.1.9), encoded by fabI.
- H+ + Malonyl-[acyl-carrier protein] + Palmitoyl-ACP (n-C16:0ACP) -> 3-Oxooctadecanoyl-[acyl-carrier protein] + Acyl carrier protein + CO2 in the cytosol. 3-oxoacyl-[acyl-carrier-protein] synthase (n-C18:0) (EC 2.3.1.41), encoded by fabF or RUA4292_RS10685 or RUA4292_RS13140 or fabB.
- 3-Oxooctadecanoyl-[acyl-carrier protein] + H+ + NADPH <-> (R)-3-Hydroxyoctadecanoyl-[acyl-carrier protein] + NADP+ in the cytosol. 3-oxoacyl-[acyl-carrier-protein] reductase (n-C18:0) (EC 1.1.1.100), encoded by fabG or RUA4292_RS03345 or RUA4292_RS06650 or WP_058278132.1 or RUA4292_RS15660 or RUA4292_RS15655 or phbB.
- (R)-3-Hydroxyoctadecanoyl-[acyl-carrier protein] -> H2O + Trans-octadec-2-enoyl-[acyl-carrier protein] in the cytosol. 3-hydroxyacyl-[acyl-carrier-protein] dehydratase (n-C18:0) (EC 4.2.1.61), encoded by fabZ or fabA.
- H+ + NADH + Trans-octadec-2-enoyl-[acyl-carrier protein] -> NAD+ + Octadecanoyl-ACP (n-C18:0ACP) in the cytosol. Enoyl-[acyl-carrier-protein] reductase (NADH) (n-C18:0) (EC 1.3.1.9), encoded by fabI.
- H+ + NADPH + Trans-octadec-2-enoyl-[acyl-carrier protein] -> NADP+ + Octadecanoyl-ACP (n-C18:0ACP) in the cytosol. Enoyl-[acyl-carrier-protein] reductase (NADPH) (n-C18:0) (EC 1.3.1.10), encoded by fabI.
- Acyl carrier protein + ATP + Tetradecenoate (n-C14:1) -> AMP + Diphosphate + Cis-tetradec-7-enoyl-[acyl-carrier protein] (n-C14:1) in the cytosol. Acyl-[acyl-carrier-protein] synthetase  (n-C14:1) (EC 6.2.1.20), no gene assigned.
- H+ + Malonyl-[acyl-carrier protein] + Cis-tetradec-7-enoyl-[acyl-carrier protein] (n-C14:1) -> 3-oxo-cis-palm-9-eoyl-[acyl-carrier protein] + Acyl carrier protein + CO2 in the cytosol. 3-oxoacyl-[acyl-carrier-protein] synthase (n-C16:1) (EC 2.3.1.41), encoded by fabF or RUA4292_RS10685 or RUA4292_RS13140 or fabB.
- 3-oxo-cis-palm-9-eoyl-[acyl-carrier protein] + H+ + NADPH -> (R)-3-hydroxy-cis-palm-9-eoyl-[acyl-carrier protein] + NADP+ in the cytosol. 3-oxoacyl-[acyl-carrier-protein] reductase (n-C16:1) (EC 1.1.1.100), encoded by fabG or RUA4292_RS03345 or RUA4292_RS06650 or WP_058278132.1 or RUA4292_RS15660 or RUA4292_RS15655 or phbB.
- (R)-3-hydroxy-cis-palm-9-eoyl-[acyl-carrier protein] -> H2O + Trans-3-cis-9-palmitoleoyl-[acyl-carrier protein] in the cytosol. 3-hydroxyacyl-[acyl-carrier-protein] dehydratase (n-C16:1) (EC 4.2.1.61), encoded by fabZ or fabA.
- H+ + NADH + Trans-3-cis-9-palmitoleoyl-[acyl-carrier protein] -> Cis-hexadec-9-enoyl-[acyl-carrier protein] (n-C16:1) + NAD+ in the cytosol. Enoyl-[acyl-carrier-protein] reductase (NADH) (n-C16:1) (EC 1.3.1.9), encoded by fabI.
- H+ + Cis-hexadec-9-enoyl-[acyl-carrier protein] (n-C16:1) + Malonyl-[acyl-carrier protein] -> 3-oxo-cis-vacc-11-enoyl-[acyl-carrier protein] + Acyl carrier protein + CO2 in the cytosol. 3-oxoacyl-[acyl-carrier-protein] synthase (n-C18:1) (EC 2.3.1.179), encoded by fabF or RUA4292_RS10685 or RUA4292_RS13140 or fabB.
- 3-oxo-cis-vacc-11-enoyl-[acyl-carrier protein] + H+ + NADPH -> (R)-3-hydroxy-cis-vacc-11-enoyl-[acyl-carrier protein] + NADP+ in the cytosol. 3-oxoacyl-[acyl-carrier-protein] reductase (n-C18:1) (EC 1.1.1.100), encoded by fabG or RUA4292_RS03345 or RUA4292_RS06650 or WP_058278132.1 or RUA4292_RS15660 or RUA4292_RS15655 or phbB.
- (R)-3-hydroxy-cis-vacc-11-enoyl-[acyl-carrier protein] -> H2O + Trans-3-cis-11-vacceoyl-[acyl-carrier protein] in the cytosol. 3-hydroxyacyl-[acyl-carrier-protein] dehydratase (n-C18:1) (EC 4.2.1.61), encoded by fabZ or fabA.
- H+ + NADH + Trans-3-cis-11-vacceoyl-[acyl-carrier protein] -> NAD+ + Cis-octadec-11-enoyl-[acyl-carrier protein] (n-C18:1) in the cytosol. Enoyl-[acyl-carrier-protein] reductase (NADH) (n-C18:1) (EC 1.3.1.9), encoded by fabI.
- H+ + NADPH + Trans-3-cis-11-vacceoyl-[acyl-carrier protein] -> NADP+ + Cis-octadec-11-enoyl-[acyl-carrier protein] (n-C18:1) in the cytosol. Enoyl-[acyl-carrier-protein] reductase (NADPH) (n-C18:1) (EC 1.3.1.10), encoded by fabI.
- Acyl carrier protein + ATP + Hexadecanoate (n-C16:0) -> AMP + Palmitoyl-ACP (n-C16:0ACP) + Diphosphate in the cytosol. Acyl-[acyl-carrier-protein] synthetase  (n-C16:0) (EC 6.2.1.20), no gene assigned.
- Acyl carrier protein + ATP + Hexadecenoate (n-C16:1) -> AMP + Cis-hexadec-9-enoyl-[acyl-carrier protein] (n-C16:1) + Diphosphate in the cytosol. Acyl-[acyl-carrier-protein] synthetase  (n-C16:1), no gene assigned.
- Acyl carrier protein + ATP + Octadecenoate (n-C18:1) -> AMP + Cis-octadec-11-enoyl-[acyl-carrier protein] (n-C18:1) + Diphosphate in the cytosol. Acyl-[acyl-carrier-protein] synthetase  (n-C18:1), no gene assigned.
- Acyl carrier protein + ATP + Octadecanoate (n-C18:0) -> AMP + Octadecanoyl-ACP (n-C18:0ACP) + Diphosphate in the cytosol. Acyl-[acyl-carrier-protein] synthetase  (n-C18:0) (EC 6.2.1.20), no gene assigned.
- Acyl carrier protein + ATP + Dodecanoate (n-C12:0) -> AMP + Dodecanoyl-ACP (n-C12:0ACP) + Diphosphate in the cytosol. Acyl-[acyl-carrier-protein] synthetase  (n-C12:0) (EC 6.2.1.), no gene assigned.
- Acyl carrier protein + ATP + Decanoate (n-C10:0) -> AMP + Decanoyl-ACP (n-C10:0ACP) + Diphosphate in the cytosol. Acyl-[acyl-carrier-protein] synthetase  (n-C10:0) (EC 6.2.1.20), no gene assigned.
- Acyl carrier protein + ATP + Octanoate (n-C8:0) -> AMP + Octanoyl-ACP (n-C8:0ACP) + Diphosphate in the cytosol. Acyl-[acyl-carrier-protein] synthetase  (n-C8:0) (EC 6.2.1.), no gene assigned.
- H+ + NADPH + Trans-3-cis-9-palmitoleoyl-[acyl-carrier protein] -> Cis-hexadec-9-enoyl-[acyl-carrier protein] (n-C16:1) + NADP+ in the cytosol. Enoyl-[acyl-carrier-protein] reductase (NADPH) (n-C16:1) (EC 1.3.1.10), encoded by fabI.
- H+ + NADPH + Trans-Hexadec-2-enoyl-[acyl-carrier protein] -> NADP+ + Palmitoyl-ACP (n-C16:0ACP) in the cytosol. Enoyl-[acyl-carrier-protein] reductase (NADPH) (n-C16:0) (EC 1.3.1.10), encoded by fabI.
- H+ + NADPH + Trans-Tetradec-2-enoyl-[acyl-carrier protein] -> Myristoyl-ACP (n-C14:0ACP) + NADP+ in the cytosol. Enoyl-[acyl-carrier-protein] reductase (NADPH) (n-C14:0) (EC 2.3.1.86), encoded by fabI.
- H+ + NADPH + Trans-Dodec-2-enoyl-[acyl-carrier protein] -> Dodecanoyl-ACP (n-C12:0ACP) + NADP+ in the cytosol. Enoyl-[acyl-carrier-protein] reductase (NADPH) (n-C12:0) (EC 2.3.1.86), encoded by fabI.
- H+ + NADPH + Trans-Dec-2-enoyl-[acyl-carrier protein] -> Decanoyl-ACP (n-C10:0ACP) + NADP+ in the cytosol. Enoyl-[acyl-carrier-protein] reductase (NADPH) (n-C10:0) (EC 2.3.1.86), encoded by fabI.
- Trans-Dec-2-enoyl-[acyl-carrier protein] <-> Cis-dec-3-enoyl-[acyl-carrier protein] (n-C10:1) in the cytosol. Trans-2-decenoyl-ACP isomerase, encoded by fabZ or fabA.
- Cis-dec-3-enoyl-[acyl-carrier protein] (n-C10:1) + H+ + Malonyl-[acyl-carrier protein] -> 3-oxo-cis-dodec-5-enoyl-[acyl-carrier protein] + Acyl carrier protein + CO2 in the cytosol. 3-oxoacyl-[acyl-carrier-protein] synthase (n-C12:1) (EC 2.3.1.41), encoded by fabF or RUA4292_RS10685 or RUA4292_RS13140 or fabB.
- 3-oxo-cis-dodec-5-enoyl-[acyl-carrier protein] + H+ + NADPH -> (R)-3-hydroxy-cis-dodec-5-enoyl-[acyl-carrier protein] + NADP+ in the cytosol. 3-oxoacyl-[acyl-carrier-protein] reductase (n-C12:1) (EC 1.1.1.100), encoded by fabG or RUA4292_RS03345 or RUA4292_RS06650 or WP_058278132.1 or RUA4292_RS15660 or RUA4292_RS15655 or phbB.
- (R)-3-hydroxy-cis-dodec-5-enoyl-[acyl-carrier protein] -> H2O + Trans-3-cis-5-dodecenoyl-[acyl-carrier protein] in the cytosol. 3-hydroxyacyl-[acyl-carrier-protein] dehydratase (n-C12:1) (EC 4.2.1.61), encoded by fabZ or fabA.
- H+ + NADH + Trans-3-cis-5-dodecenoyl-[acyl-carrier protein] -> Cis-dodec-5-enoyl-[acyl-carrier protein] (n-C12:1) + NAD+ in the cytosol. Enoyl-[acyl-carrier-protein] reductase (NADH) (n-C12:1) (EC 1.3.1.9), encoded by fabI.
- Cis-dodec-5-enoyl-[acyl-carrier protein] (n-C12:1) + H+ + Malonyl-[acyl-carrier protein] -> 3-oxo-cis-myristol-7-eoyl-[acyl-carrier protein] + Acyl carrier protein + CO2 in the cytosol. 3-oxoacyl-[acyl-carrier-protein] synthase (n-C14:1) (EC 2.3.1.41), encoded by fabF or RUA4292_RS10685 or RUA4292_RS13140 or fabB.
- 3-oxo-cis-myristol-7-eoyl-[acyl-carrier protein] + H+ + NADPH -> (R)-3-hydroxy-cis-myristol-7-eoyl-[acyl-carrier protein] + NADP+ in the cytosol. 3-oxoacyl-[acyl-carrier-protein] reductase (n-C14:1) (EC 1.1.1.100), encoded by fabG or RUA4292_RS03345 or RUA4292_RS06650 or WP_058278132.1 or RUA4292_RS15660 or RUA4292_RS15655 or phbB.
- (R)-3-hydroxy-cis-myristol-7-eoyl-[acyl-carrier protein] -> H2O + Trans-3-cis-7-myristoleoyl-[acyl-carrier protein] in the cytosol. 3-hydroxyacyl-[acyl-carrier-protein] dehydratase (n-C14:1) (EC 4.2.1.61), encoded by fabZ or fabA.
- H+ + NADH + Trans-3-cis-7-myristoleoyl-[acyl-carrier protein] -> NAD+ + Cis-tetradec-7-enoyl-[acyl-carrier protein] (n-C14:1) in the cytosol. Enoyl-[acyl-carrier-protein] reductase (NADH) (n-C14:1) (EC 1.3.1.9), encoded by fabI.
- H+ + NADPH + Trans-3-cis-7-myristoleoyl-[acyl-carrier protein] -> NADP+ + Cis-tetradec-7-enoyl-[acyl-carrier protein] (n-C14:1) in the cytosol. Enoyl-[acyl-carrier-protein] reductase (NADPH) (n-C14:1) (EC 1.3.1.10), encoded by fabI.
- H+ + NADPH + Trans-3-cis-5-dodecenoyl-[acyl-carrier protein] -> Cis-dodec-5-enoyl-[acyl-carrier protein] (n-C12:1) + NADP+ in the cytosol. Enoyl-[acyl-carrier-protein] reductase (NADPH) (n-C12:1) (EC 1.3.1.10), encoded by fabI.
- H+ + NADPH + Trans-Oct-2-enoyl-[acyl-carrier protein] -> NADP+ + Octanoyl-ACP (n-C8:0ACP) in the cytosol. Enoyl-[acyl-carrier-protein] reductase (NADPH) (n-C8:0) (EC 2.3.1.86), encoded by fabI.
- H+ + NADPH + Trans-Hex-2-enoyl-[acyl-carrier protein] -> Hexanoyl-ACP (n-C6:0ACP) + NADP+ in the cytosol. Enoyl-[acyl-carrier-protein] reductase (NADPH) (n-C6:0) (EC 2.3.1.86), encoded by fabI.
- But-2-enoyl-[acyl-carrier protein] + H+ + NADPH -> Butyryl-ACP (n-C4:0ACP) + NADP+ in the cytosol. Enoyl-[acyl-carrier-protein] reductase (NADPH) (n-C4:0) (EC 2.3.1.86), encoded by fabI.
- 2 D-Alanine + ATP <-> ADP + D-Alanyl-D-alanine + H+ + Phosphate in the cytosol. D-alanine-D-alanine ligase (reversible) (EC 6.3.2.4), encoded by WP_058279581.1.
- D-Alanyl-D-alanine + ATP + UDP-N-acetylmuramoyl-L-alanyl-D-gamma-glutamyl-meso-2,6-diaminopimelate -> ADP + H+ + Phosphate + UDP-N-acetylmuramoyl-L-alanyl-D-glutamyl-meso-2,6-diaminopimeloyl-D-alanyl-D-alanine in the cytosol. UDP-N-acetylmuramoyl-L-alanyl-D-glutamyl-meso-2,6-diaminopimeloyl-D-alanyl-D-alanine synthetase (EC 6.3.2.10), encoded by RUA4292_RS22140.
- Undecaprenyl phosphate + UDP-N-acetylmuramoyl-L-alanyl-D-glutamyl-meso-2,6-diaminopimeloyl-D-alanyl-D-alanine -> Undecaprenyl-diphospho-N-acetylmuramoyl-L-alanyl-D-glutamyl-meso-2,6-diaminopimeloyl-D-alanyl-D-alanine + UMP in the cytosol. Phospho-N-acetylmuramoyl-pentapeptide-transferase (meso-2,6-diaminopimelate) (EC 2.7.8.13), encoded by mraY.
- UDP-N-acetyl-D-glucosamine + Undecaprenyl-diphospho-N-acetylmuramoyl-L-alanyl-D-glutamyl-meso-2,6-diaminopimeloyl-D-alanyl-D-alanine -> H+ + Undecaprenyl-diphospho-N-acetylmuramoyl-(N-acetylglucosamine)-L-ala-D-glu-meso-2,6-diaminopimeloyl-D-ala-D-ala + UDP in the cytosol. UDP-N-acetylglucosamine-N-acetylmuramyl-(pentapeptide)pyrophosphoryl-undecaprenol N-acetylglucosamine transferase (EC 2.4.1.227), encoded by RUA4292_RS21360 or RUA4292_RS22175.
- Ethanolamine -> Acetaldehyde + Ammonium in the cytosol. Ethanolamine ammonia-lyase (EC 4.3.1.7), no gene assigned.
- ATP [cytosol] + CoA [cytosol] + Decanoate (n-C10:0) [periplasm] + H+ [periplasm] -> AMP [cytosol] + Decanoyl-CoA (n-C10:0CoA) [cytosol] + H+ [cytosol] + Diphosphate [cytosol]. Fatty-acid-CoA ligase (decanoate transport via vectoral Co-A coupling), encoded by RUA4292_RS06050 or RUA4292_RS08260 or RUA4292_RS22455.
- Decanoyl-CoA (n-C10:0CoA) + H2O -> CoA + Decanoate (n-C10:0) + H+ in the cytosol. Fatty-acid-CoA thioesterase (decanoate) (EC 3.1.2.2), encoded by RUA4292_RS13000.
- ATP [cytosol] + CoA [cytosol] + Dodecanoate (n-C12:0) [periplasm] + H+ [periplasm] -> AMP [cytosol] + Dodecanoyl-CoA (n-C12:0CoA) [cytosol] + H+ [cytosol] + Diphosphate [cytosol]. Fatty-acid-CoA ligase (dodecanoate transport via vectoral Co-A coupling), encoded by RUA4292_RS06050 or RUA4292_RS08260 or RUA4292_RS22455.
- Dodecanoyl-CoA (n-C12:0CoA) + H2O -> CoA + Dodecanoate (n-C12:0) + H+ in the cytosol. Fatty-acid-CoA thioesterase (dodecanoate) (EC 3.1.2.2), encoded by RUA4292_RS13000.
- ATP [cytosol] + CoA [cytosol] + H+ [periplasm] + Tetradecanoate (n-C14:0) [periplasm] -> AMP [cytosol] + H+ [cytosol] + Diphosphate [cytosol] + Tetradecanoyl-CoA (n-C14:0CoA) [cytosol]. Fatty-acid-CoA ligase (tetradecanoate transport via vectoral Co-A coupling), encoded by RUA4292_RS06050 or RUA4292_RS08260 or RUA4292_RS22455.
- H2O + Tetradecanoyl-CoA (n-C14:0CoA) -> CoA + H+ + Tetradecanoate (n-C14:0) in the cytosol. Fatty-acid-CoA thioesterase (tetradecanoate) (EC 3.1.2.2), encoded by RUA4292_RS13000.
- ATP [cytosol] + CoA [cytosol] + H+ [periplasm] + Tetradecenoate (n-C14:1) [periplasm] -> AMP [cytosol] + H+ [cytosol] + Diphosphate [cytosol] + Tetradecenoyl-CoA (n-C14:1CoA) [cytosol]. Fatty-acid-CoA ligase (tetradecenoate transport via vectoral Co-A coupling), encoded by RUA4292_RS08260.
- H2O + Tetradecenoyl-CoA (n-C14:1CoA) -> CoA + H+ + Tetradecenoate (n-C14:1) in the cytosol. Fatty-acid-CoA thioesterase (tetradecenoate), encoded by RUA4292_RS13000.
- ATP [cytosol] + CoA [cytosol] + H+ [periplasm] + Hexadecanoate (n-C16:0) [periplasm] -> AMP [cytosol] + H+ [cytosol] + Palmitoyl-CoA (n-C16:0CoA) [cytosol] + Diphosphate [cytosol]. Fatty-acid-CoA ligase (hexadecanoate transport via vectoral Co-A coupling), encoded by RUA4292_RS06050 or RUA4292_RS08260 or RUA4292_RS22455.
- H2O + Palmitoyl-CoA (n-C16:0CoA) -> CoA + H+ + Hexadecanoate (n-C16:0) in the cytosol. Fatty-acid-CoA thioesterase (hexadecanoate) (EC 3.1.2.22), encoded by RUA4292_RS13000.
- ATP [cytosol] + CoA [cytosol] + H+ [periplasm] + Hexadecenoate (n-C16:1) [periplasm] -> AMP [cytosol] + H+ [cytosol] + Hexadecenoyl-CoA (n-C16:1CoA) [cytosol] + Diphosphate [cytosol]. Fatty-acid-CoA ligase (hexadecenoate transport via vectoral Co-A coupling), encoded by RUA4292_RS08260.
- H2O + Hexadecenoyl-CoA (n-C16:1CoA) -> CoA + H+ + Hexadecenoate (n-C16:1) in the cytosol. Fatty-acid-CoA thioesterase (hexadecenoate), encoded by RUA4292_RS13000.
- ATP [cytosol] + CoA [cytosol] + H+ [periplasm] + Octadecanoate (n-C18:0) [periplasm] -> AMP [cytosol] + H+ [cytosol] + Diphosphate [cytosol] + Stearoyl-CoA (n-C18:0CoA) [cytosol]. Fatty-acid-CoA ligase (octadecanoate transport via vectoral Co-A coupling), encoded by RUA4292_RS08260.
- H2O + Stearoyl-CoA (n-C18:0CoA) -> CoA + H+ + Octadecanoate (n-C18:0) in the cytosol. Fatty-acid-CoA thioesterase (octadecanoate) (EC 3.1.2.2), encoded by RUA4292_RS13000.
- ATP [cytosol] + CoA [cytosol] + H+ [periplasm] + Octadecenoate (n-C18:1) [periplasm] -> AMP [cytosol] + H+ [cytosol] + Octadecenoyl-CoA (n-C18:1CoA) [cytosol] + Diphosphate [cytosol]. Fatty-acid-CoA ligase (octadecenoate transport via vectoral Co-A coupling), encoded by RUA4292_RS08260.
- H2O + Octadecenoyl-CoA (n-C18:1CoA) -> CoA + H+ + Octadecenoate (n-C18:1) in the cytosol. Fatty-acid-CoA thioesterase (octadecenoate), encoded by RUA4292_RS13000.
- ATP [cytosol] + CoA [cytosol] + H+ [periplasm] + Hexanoate (n-C6:0) [periplasm] -> AMP [cytosol] + H+ [cytosol] + Hexanoyl-CoA (n-C6:0CoA) [cytosol] + Diphosphate [cytosol]. Fatty-acid-CoA ligase (hexanoate transport via vectoral Co-A coupling), encoded by RUA4292_RS06050 or RUA4292_RS08260 or RUA4292_RS22455.
- H2O + Hexanoyl-CoA (n-C6:0CoA) -> CoA + H+ + Hexanoate (n-C6:0) in the cytosol. Fatty-acid-CoA thioesterase (hexanoate), encoded by RUA4292_RS13000.
- ATP [cytosol] + CoA [cytosol] + H+ [periplasm] + Octanoate (n-C8:0) [periplasm] -> AMP [cytosol] + H+ [cytosol] + Octanoyl-CoA (n-C8:0CoA) [cytosol] + Diphosphate [cytosol]. Fatty-acid-CoA ligase (octanoate transport via vectoral Co-A coupling), encoded by RUA4292_RS06050 or RUA4292_RS08260 or RUA4292_RS22455.
- H2O + Octanoyl-CoA (n-C8:0CoA) -> CoA + H+ + Octanoate (n-C8:0) in the cytosol. Fatty-acid-CoA thioesterase (octanoate), encoded by RUA4292_RS13000.
- Acetyl-CoA + D-Glucosamine 1-phosphate -> N-Acetyl-D-glucosamine 1-phosphate + CoA + H+ in the cytosol. Glucosamine-1-phosphate N-acetyltransferase (EC 2.3.1.157), encoded by glmU.
- N-Acetyl-D-glucosamine 1-phosphate + H+ + UTP -> Diphosphate + UDP-N-acetyl-D-glucosamine in the cytosol. UDP-N-acetylglucosamine diphosphorylase (EC 2.7.7.23), encoded by glmU.
- Phosphoenolpyruvate + UDP-N-acetyl-D-glucosamine -> Phosphate + UDP-N-acetyl-3-O-(1-carboxyvinyl)-D-glucosamine in the cytosol. UDP-N-acetylglucosamine 1-carboxyvinyltransferase (EC 2.5.1.7), encoded by murA.
- H+ + NADPH + UDP-N-acetyl-3-O-(1-carboxyvinyl)-D-glucosamine -> NADP+ + UDP-N-acetylmuramate in the cytosol. UDP-N-acetylenolpyruvoylglucosamine reductase (EC 1.3.1.98), encoded by murB.
- L-Alanine + ATP + UDP-N-acetylmuramate -> ADP + H+ + Phosphate + UDP-N-acetylmuramoyl-L-alanine in the cytosol. UDP-N-acetylmuramoyl-L-alanine synthetase (EC 6.3.2.8), encoded by murC.
- ATP + D-Glutamate + UDP-N-acetylmuramoyl-L-alanine -> ADP + H+ + Phosphate + UDP-N-acetylmuramoyl-L-alanyl-D-glutamate in the cytosol. UDP-N-acetylmuramoyl-L-alanyl-D-glutamate synthetase (EC 6.3.2.9), encoded by murD.
- Meso-2,6-Diaminoheptanedioate + ATP + UDP-N-acetylmuramoyl-L-alanyl-D-glutamate -> ADP + H+ + Phosphate + UDP-N-acetylmuramoyl-L-alanyl-D-gamma-glutamyl-meso-2,6-diaminopimelate in the cytosol. UDP-N-acetylmuramoyl-L-alanyl-D-glutamyl-meso-2,6-diaminopimelate synthetase (EC 6.3.2.13), encoded by RUA4292_RS22135.
- CTP + D-Glucose 1-phosphate + H+ <-> Diphosphate + CDP-glucose in the cytosol. Alpha-D-glucose cytidylyltransferase (EC 2.7.7.33), encoded by rfbF.
- CDP-glucose -> H2O + CDP-4-dehydro-6-deoxy-D-glucose in the cytosol. CDP glucose 4 6 dehydratase (EC 4.2.1.45), no gene assigned.
- H+ + NADH + CDP-4-dehydro-6-deoxy-D-glucose -> H2O + NAD+ + CDP-4-dehydro-3-6-dideoxy-D-glucose in the cytosol. CDP 4 dehydro 6 deoxyglucose reductase, no gene assigned.
- H+ + NADH + CDP-4-dehydro-3-6-dideoxy-D-glucose -> NAD+ + CDP-abequose in the cytosol. CDP abequose synthase, no gene assigned.
- CDP-abequose + Undecaprenyl diphosphate galactose-rhamnose-mannose -> CDP + H+ + Undecaprenyl diphosphate galactose-rhamnose-mannose-abequose in the cytosol. Abequosyl transferase, no gene assigned.
- Acetyl-CoA + Undecaprenyl diphosphate galactose-rhamnose-mannose-abequose -> CoA + Undecaprenyl diphosphate galactose-rhamnose-mannose-abequose-acetyl in the cytosol. O-antigen Acetyl-Transferase, no gene assigned.
- DTTP + D-Glucose 1-phosphate + H+ -> DTDPglucose + Diphosphate in the cytosol. Glucose-1-phosphate thymidylyltransferase (EC 2.7.7.24), encoded by rfbF or rfbA.
- DTDPglucose -> DTDP-4-dehydro-6-deoxy-D-glucose + H2O in the cytosol. DTDPglucose 4,6-dehydratase (EC 4.2.1.46), encoded by RUA4292_RS03295 or rfbB.
- DTDP-4-dehydro-6-deoxy-D-glucose -> DTDP-4-dehydro-6-deoxy-L-mannose in the cytosol. DTDP-4-dehydrorhamnose 3,5-epimerase (EC 5.1.3.13), encoded by rfbC.
- DTDP-4-dehydro-6-deoxy-L-mannose + H+ + NADPH -> DTDP-L-rhamnose + NADP+ in the cytosol. DTDP-4-dehydrorhamnose reductase (EC 1.1.1.133), encoded by rfbD.
- DTDP-L-rhamnose + Undecaprenyl diphosphate galactose -> DTDP + H+ + Undecaprenyl diphosphate galactose-rhamnose in the cytosol. Rhamnosyl transferase, no gene assigned.
- GDP-D-mannose + Undecaprenyl diphosphate galactose-rhamnose -> GDP + H+ + Undecaprenyl diphosphate galactose-rhamnose-mannose in the cytosol. Mannosyl transferase, no gene assigned.
- D-Glucose 1-phosphate + H+ + UTP -> Diphosphate + UDPglucose in the cytosol. UTP-glucose-1-phosphate uridylyltransferase (irreversible) (EC 2.7.7.9), encoded by galU.
- H2O + 2 NAD+ + UDPglucose -> 3 H+ + 2 NADH + UDP-D-glucuronate in the cytosol. UDPglucose 6-dehydrogenase (EC 1.1.1.22), encoded by RUA4292_RS04885 or RUA4292_RS16130.
- D-Fructose 6-phosphate + L-Glutamine -> D-Glucosamine 6-phosphate + L-Glutamate in the cytosol. Glutamine-fructose-6-phosphate transaminase (EC 2.6.1.16), encoded by glmS.
- D-Glucosamine 1-phosphate <-> D-Glucosamine 6-phosphate in the cytosol. Phosphoglucosamine mutase (EC 5.4.2.10), encoded by glmM.
- D-Glutamate <-> L-Glutamate in the cytosol. Glutamate racemase (EC 5.1.1.3), encoded by RUA4292_RS12495.
- H2O + 1D-myo-Inositol 1-phosphate -> Myo-Inositol + Phosphate in the cytosol. Myo-inositol 1-phosphatase (EC 3.1.3.25), encoded by RUA4292_RS01110 or hisN.
- H2O + Undecaprenyl diphosphate -> H+ + Phosphate + Undecaprenyl phosphate in the cytosol. Undecaprenyl-diphosphatase, encoded by RUA4292_RS20850.
- 2 H+ + Undecaprenyl phosphate + UDPgalactose -> UMP + Undecaprenyl diphosphate galactose in the cytosol. Undecaprenol-phosphate galactosephosphotransferase, no gene assigned.
- H2O + Undecaprenyl diphosphate -> H+ + Phosphate + Undecaprenyl phosphate in the extracellular space. Undecaprenyl-diphosphatase (periplasm), encoded by RUA4292_RS20850.
- GDP-D-mannose + H2O -> GMP + 2 H+ + D-Mannose 1-phosphate in the cytosol. GDP-mannose phyrophosphatase (EC 3.6.1.21), no gene assigned.
- GDP + H+ + D-Mannose 1-phosphate -> GDP-D-mannose + Phosphate in the cytosol. Mannose-1-phosphate guanylyltransferase (GDP) (EC 2.7.7.22), encoded by RUA4292_RS16125.